Organism: Salpingoeca rosetta. Proteins placed by automatic annotation (unreviewed entries).

Other members. Genes: PTSG_09364 (F2UME9)

Pathway: oxidative phosphorylation (energy metabolism) in Salpingoeca rosetta.
